MapMan bin: Chromatin organisation > histone modifications > histone lysine methylation/demethylation > COMPASS histone trimethylation complex
Species: Chondrus crispus
Database: MapMan bin assignment (Mercator4 X4, Ensembl Plants 39)
Identifier: 12.3.3.2
Parent bin: Chromatin organisation > histone modifications > histone lysine methylation/demethylation
Child terms with annotated genes: Chromatin organisation > histone modifications > histone lysine methylation/demethylation > COMPASS histone trimethylation complex > RBL component (1); Chromatin organisation > histone modifications > histone lysine methylation/demethylation > COMPASS histone trimethylation complex > WDR5 component (1)

Chromatin organisation > histone modifications > histone lysine methylation/demethylation > COMPASS histone trimethylation complex > RBL component (1):
CHC_T00004831001

Chromatin organisation > histone modifications > histone lysine methylation/demethylation > COMPASS histone trimethylation complex > WDR5 component (1):
- CHC_T00003852001 (hypothetical protein)
